Adenosylcobalamin biosynthesis in Halomonas fontilapidosi

Class: Cofactor biosynthesis. Proteins placed by automatic annotation (unreviewed entries).

Sub-pathway: adenosylcobalamin from cob(II)yrinate a,c-diamide
Step 2 of 7: corrinoid adenosyltransferase (EC 2.5.1.17). Genes: FHR95_002314 (A0A7W5DLE9)
  2 cob(II)alamin + reduced [electron-transfer flavoprotein] + 2 ATP = 2 adenosylcob(III)alamin + 2 triphosphate + oxidized [electron-transfer flavoprotein] + 3 H(+) [RHEA:28671]
  2 cob(II)yrinate a,c diamide + reduced [electron-transfer flavoprotein] + 2 ATP = 2 adenosylcob(III)yrinate a,c-diamide + 2 triphosphate + oxidized [electron-transfer flavoprotein] + 3 H(+) [RHEA:11528]
